Xylan degradation in Xylaria grammica

Class: Glycan degradation. Proteins placed by automatic annotation (unreviewed entries).

Other members. Genes: EKO27_g8427 (A0A439CX08), EKO27_g8211 (A0A439CXF0), EKO27_g5877 (A0A439D4B0), EKO27_g5025 (A0A439D6P4), EKO27_g4413 (A0A439D8F3), EKO27_g3410 (A0A439DBA8), EKO27_g2530 (A0A439DDW6)
